Organism: Tumebacillus avium. Proteins placed by automatic annotation (unreviewed entries).

Member: D-alanine--D-alanine ligase (EC 6.3.2.4). Genes: ddl (CBW65_22815, A0A1Y0IU89)
  2 D-alanine + ATP = D-alanyl-D-alanine + ADP + phosphate + H(+) [RHEA:11224]
Member: UDP-N-acetylmuramate dehydrogenase (EC 1.3.1.98). Genes: murB (CBW65_15695, A0A1Y0ISH1)
  UDP-N-acetyl-alpha-D-muramate + NADP(+) = UDP-N-acetyl-3-O-(1-carboxyvinyl)-alpha-D-glucosamine + NADPH + H(+) [RHEA:12248]
Member: glutamate racemase (EC 5.1.1.3). Genes: murI (CBW65_21900, A0A1Y0IS46)
  L-glutamate = D-glutamate [RHEA:12813]
Member: UDP-N-acetylmuramoyl-L-alanine--D-glutamate ligase (EC 6.3.2.9). Genes: murD (CBW65_15685, A0A1Y0ISE6)
  UDP-N-acetyl-alpha-D-muramoyl-L-alanine + D-glutamate + ATP = UDP-N-acetyl-alpha-D-muramoyl-L-alanyl-D-glutamate + ADP + phosphate + H(+) [RHEA:16429]
Member: UDP-N-acetylglucosamine 1-carboxyvinyltransferase (EC 2.5.1.7). Genes: murA (CBW65_03130, A0A1Y0II31), murA (CBW65_05075, A0A1Y0IJ75), murA (CBW65_15700, A0A1Y0IS62)
  phosphoenolpyruvate + UDP-N-acetyl-alpha-D-glucosamine = UDP-N-acetyl-3-O-(1-carboxyvinyl)-alpha-D-glucosamine + phosphate [RHEA:18681]
Member: UDP-N-acetylmuramate--L-alanine ligase (EC 6.3.2.8). Genes: murC (CBW65_02255, A0A1Y0IHU2), murC (CBW65_19170, A0A1Y0IQR7)
  UDP-N-acetyl-alpha-D-muramate + L-alanine + ATP = UDP-N-acetyl-alpha-D-muramoyl-L-alanine + ADP + phosphate + H(+) [RHEA:23372]
Member: UDP-N-acetylmuramoyl-L-alanyl-D-glutamate--2,6-diaminopimelate ligase (EC 6.3.2.13). Genes: murE (CBW65_15670, A0A1Y0IPQ3)
  UDP-N-acetyl-alpha-D-muramoyl-L-alanyl-D-glutamate + meso-2,6-diaminopimelate + ATP = UDP-N-acetyl-alpha-D-muramoyl-L-alanyl-gamma-D-glutamyl-meso-2,6-diaminopimelate + ADP + phosphate + H(+) [RHEA:23676]
Member: UDP-N-acetylmuramoyl-tripeptide--D-alanyl-D-alanine ligase (EC 6.3.2.10). Genes: murF (CBW65_15675, A0A1Y0IP10)
  D-alanyl-D-alanine + UDP-N-acetyl-alpha-D-muramoyl-L-alanyl-gamma-D-glutamyl-meso-2,6-diaminopimelate + ATP = UDP-N-acetyl-alpha-D-muramoyl-L-alanyl-gamma-D-glutamyl-meso-2,6-diaminopimeloyl-D-alanyl-D-alanine + ADP + phosphate + H(+) [RHEA:28374]
Member: phospho-N-acetylmuramoyl-pentapeptide-transferase (EC 2.7.8.13). Genes: mraY (CBW65_15680, A0A1Y0INX4), mraY (CBW65_14745, A0A1Y0IQK0)
  UDP-N-acetyl-alpha-D-muramoyl-L-alanyl-gamma-D-glutamyl-meso-2,6-diaminopimeloyl-D-alanyl-D-alanine + di-trans,octa-cis-undecaprenyl phosphate = di-trans,octa-cis-undecaprenyl diphospho-N-acetyl-alpha-D-muramoyl-L-alanyl-D-glutamyl-meso-2,6-diaminopimeloyl-D-alanyl-D-alanine + UMP [RHEA:28386]
Member: undecaprenyldiphospho-muramoylpentapeptide beta-N-acetylglucosaminyltransferase (EC 2.4.1.227). Genes: murG (CBW65_23510, A0A1Y0IWA1)
  di-trans,octa-cis-undecaprenyl diphospho-N-acetyl-alpha-D-muramoyl-L-alanyl-D-glutamyl-meso-2,6-diaminopimeloyl-D-alanyl-D-alanine + UDP-N-acetyl-alpha-D-glucosamine = di-trans,octa-cis-undecaprenyl diphospho-[N-acetyl-alpha-D-glucosaminyl-(1->4)]-N-acetyl-alpha-D-muramoyl-L-alanyl-D-glutamyl-meso-2,6-diaminopimeloyl-D-alanyl-D-alanine + UDP + H(+) [RHEA:31227]
Member: lipid II isoglutaminyl synthase (glutamine-hydrolyzing) (EC 6.3.5.13); glutaminase (EC 3.5.1.2). Genes: gatD (CBW65_15040, A0A1Y0INP8)
  beta-D-GlcNAc-(1->4)-Mur2Ac(oyl-L-Ala-gamma-D-Glu-L-Lys-D-Ala-D-Ala)-di-trans,octa-cis-undecaprenyl diphosphate + L-glutamine + ATP + H2O = beta-D-GlcNAc-(1->4)-Mur2Ac(oyl-L-Ala-D-isoglutaminyl-L-Lys-D-Ala-D-Ala)-di-trans,octa-cis-undecaprenyl diphosphate + L-glutamate + ADP + phosphate + H(+) [RHEA:57928]
  L-glutamine + H2O = L-glutamate + NH4(+) [RHEA:15889]
Member: lipid II isoglutaminyl synthase (glutamine-hydrolyzing) (EC 6.3.5.13). Genes: murT (CBW65_15035, A0A1Y0IPE7)
  beta-D-GlcNAc-(1->4)-Mur2Ac(oyl-L-Ala-gamma-D-Glu-L-Lys-D-Ala-D-Ala)-di-trans,octa-cis-undecaprenyl diphosphate + L-glutamine + ATP + H2O = beta-D-GlcNAc-(1->4)-Mur2Ac(oyl-L-Ala-D-isoglutaminyl-L-Lys-D-Ala-D-Ala)-di-trans,octa-cis-undecaprenyl diphosphate + L-glutamate + ADP + phosphate + H(+) [RHEA:57928]
  beta-D-GlcNAc-(1->4)-Mur2Ac(oyl-L-Ala-gamma-D-Glu-L-Lys-D-Ala-D-Ala)-di-trans,octa-cis-undecaprenyl diphosphate + ATP = beta-D-GlcNAc-(1->4)-Mur2Ac(oyl-L-Ala-gamma-D-O-P-Glu-L-Lys-D-Ala-D-Ala)-di-trans,octa-cis-undecaprenyl diphosphate + ADP [RHEA:59488]
  beta-D-GlcNAc-(1->4)-Mur2Ac(oyl-L-Ala-gamma-D-O-P-Glu-L-Lys-D-Ala-D-Ala)-di-trans,octa-cis-undecaprenyl diphosphate + NH4(+) = beta-D-GlcNAc-(1->4)-Mur2Ac(oyl-L-Ala-D-isoglutaminyl-L-Lys-D-Ala-D-Ala)-di-trans,octa-cis-undecaprenyl diphosphate + phosphate + H(+) [RHEA:57932]
Other members. Genes: CBW65_07250 (A0A1Y0IN13), CBW65_16740 (A0A1Y0IPC6), CBW65_20855 (A0A1Y0IRU1), CBW65_21025 (A0A1Y0ISE3), CBW65_20790 (A0A1Y0IU39), CBW65_22065 (A0A1Y0IVF4), CBW65_15020 (A0A1Y0IX62)

Pathway: peptidoglycan biosynthesis (cell wall biogenesis) in Tumebacillus avium.
